Organism: Quercus lobata

Inferred computationally, by protein orthology, from the curated rice pathway; names of forms and residue numbers follow that pathway's proteins.

Steps in order:

1. Galactinol--sucrose galactosyltransferase
Inputs: galactinol + Suc
Outputs: myo-inositol + raffinose
Takes place in: cytosol
Catalysed by: Homologues of raffinose synthase (LOC_OS01G07530.1), galactinol-sucrose galactosyltransferase activity (EC 2.4.1.82)
Where:
  galactinol = alpha-D-galactosyl-(1->3)-1D-myo-inositol
  Suc = sucrose
  Homologues of raffinose synthase (LOC_OS01G07530.1) = any of LOC115968598, LOC115976606, LOC115967705
Next: step 2

2. stachyose synthase
Inputs: galactinol + raffinose
Outputs: myo-inositol + stachyose
Takes place in: cytosol
Catalysed by: SIP2, hydrolase activity, hydrolyzing O-glycosyl compounds (EC 3.2.1)

Genes (4): LOC115967705, LOC115968598, LOC115976606, SIP2

These steps make up the pathway: Stachyose biosynthesis
Plant Reactome R-QLO-1119417; GO: stachyose biosynthetic process (GO:0033532)

Part of: Carbohydrate metabolism